A KEGG organism pathway
Organism: Bartonella bacilliformis (Prokaryotes > Bacteria > Alphaproteobacteria > Bartonella)
The steps and any description are KEGG's general ones. This genome's genes are matched to them by orthology.

Reaction sequence 1 (genes listed for only part of it):
1. Sulfur-carrier protein => Adenylyl-[sulfur-carrier protein]. Reaction R07459. No gene is listed for this step.
2. Adenylyl-[sulfur-carrier protein] => Thiocarboxy-[sulfur-carrier protein]. Reaction R07461. No gene is listed for this step.
3. New starting compound: Glycine => Iminoglycine. Glycine + Oxygen <=> Iminoglycine + Hydrogen peroxide (R07463, EC 1.4.3.19). Catalysed by glycine oxidase: BARBAKC583_0445.
4. 1-Deoxy-D-xylulose 5-phosphate + Iminoglycine + Thiocarboxy-[sulfur-carrier protein] => 2-[(2R,5Z)-2-Carboxy-4-methylthiazol-5(2H)-ylidene]ethyl phosphate. 1-Deoxy-D-xylulose 5-phosphate + Iminoglycine + Thiocarboxy-[sulfur-carrier protein] <=> 2-[(2R,5Z)-2-Carboxy-4-methylthiazol-5(2H)-ylidene]ethyl phosphate + Sulfur-carrier protein + 2 H2O (R10247, EC 2.8.1.10). Catalysed by thiazole synthase: thiG (BARBAKC583_0443).
5. 2-[(2R,5Z)-2-Carboxy-4-methylthiazol-5(2H)-ylidene]ethyl phosphate => 2-(2-Carboxy-4-methylthiazol-5-yl)ethyl phosphate. Reaction R09977. No gene is listed for this step.
6. New starting compound: Aminoimidazole ribotide => 4-Amino-2-methyl-5-(phosphooxymethyl)pyrimidine. Aminoimidazole ribotide + S-Adenosyl-L-methionine <=> 4-Amino-2-methyl-5-(phosphooxymethyl)pyrimidine + 5'-Deoxyadenosine + L-Methionine + Formate + CO (R03472, EC 4.1.99.17). Catalysed by phosphomethylpyrimidine synthase: thiC (BARBAKC583_0446).
7. 4-Amino-2-methyl-5-(phosphooxymethyl)pyrimidine => 4-Amino-5-hydroxymethyl-2-methylpyrimidine diphosphate. ATP + 4-Amino-2-methyl-5-(phosphooxymethyl)pyrimidine <=> ADP + 4-Amino-5-hydroxymethyl-2-methylpyrimidine diphosphate (R04509, EC 2.7.4.7). Catalysed by hydroxymethylpyrimidine/phosphomethylpyrimidine kinase: thiD (BARBAKC583_0441).
8. 4-Amino-5-hydroxymethyl-2-methylpyrimidine diphosphate + 2-(2-Carboxy-4-methylthiazol-5-yl)ethyl phosphate => Thiamin monophosphate. 4-Amino-5-hydroxymethyl-2-methylpyrimidine diphosphate + 2-(2-Carboxy-4-methylthiazol-5-yl)ethyl phosphate <=> Thiamin monophosphate + Diphosphate + CO2 (R10712, EC 2.5.1.3). Catalysed by thiamine-phosphate pyrophosphorylase: BARBAKC583_0155, thiE (BARBAKC583_0442).
9. Thiamin monophosphate => Thiamin diphosphate. Reaction R00617. No gene is listed for this step.

Reaction sequence 2 (genes listed for only part of it):
1. 5-(2-Hydroxyethyl)-4-methylthiazole => 4-Methyl-5-(2-phosphooxyethyl)thiazole. Reaction R04448. No gene is listed for this step.
2. New starting compound: 4-Amino-5-hydroxymethyl-2-methylpyrimidine => 4-Amino-2-methyl-5-(phosphooxymethyl)pyrimidine. ATP + 4-Amino-5-hydroxymethyl-2-methylpyrimidine <=> ADP + 4-Amino-2-methyl-5-(phosphooxymethyl)pyrimidine (R03471, EC 2.7.1.49). Catalysed by hydroxymethylpyrimidine/phosphomethylpyrimidine kinase: thiD.
3. 4-Amino-2-methyl-5-(phosphooxymethyl)pyrimidine => 4-Amino-5-hydroxymethyl-2-methylpyrimidine diphosphate. Reaction R04509 (thiD), as in step 7 of reaction sequence 1.
4. 4-Amino-5-hydroxymethyl-2-methylpyrimidine diphosphate + 4-Methyl-5-(2-phosphooxyethyl)thiazole => Thiamin monophosphate. 4-Amino-5-hydroxymethyl-2-methylpyrimidine diphosphate + 4-Methyl-5-(2-phosphooxyethyl)thiazole <=> Diphosphate + Thiamin monophosphate (R03223, EC 2.5.1.3). Catalysed by thiamine-phosphate pyrophosphorylase: BARBAKC583_0155, thiE.

Further reactions:
Thiamine => Thiamin diphosphate. ATP + Thiamine <=> AMP + Thiamin diphosphate (R00619, EC 2.7.6.2). Catalysed by thiamine pyrophosphokinase: thiN (BARBAKC583_0128).
Thiamin diphosphate => Thiamin triphosphate. Thiamin diphosphate + ADP <=> Thiamin triphosphate + AMP (R11319, EC 2.7.4.3). Catalysed by adenylate kinase: adk (BARBAKC583_0719).
D-Glyceraldehyde 3-phosphate + Pyruvate => 1-Deoxy-D-xylulose 5-phosphate. Pyruvate + D-Glyceraldehyde 3-phosphate <=> 1-Deoxy-D-xylulose 5-phosphate + CO2 (R05636, EC 2.2.1.7). Catalysed by 1-deoxy-D-xylulose-5-phosphate synthase: dxs (BARBAKC583_0400).
[Enzyme]-cysteine + L-Cysteine => [Enzyme]-S-sulfanylcysteine. [Enzyme]-cysteine + L-Cysteine <=> [Enzyme]-S-sulfanylcysteine + L-Alanine (R07460, EC 2.8.1.7). Catalysed by cysteine desulfurase: BARBAKC583_0809.

This pathway is Thiamine metabolism - Bartonella bacilliformis.
KEGG pathway bbk00730
Class: Metabolism > Metabolism of cofactors and vitamins
